RNA Polymerase II Transcription Initiation

Organism: Sus scrofa
Source: Reactome R-SSC-75953; GO: transcription initiation at RNA polymerase II promoter (GO:0006367)

Inferred computationally, by protein orthology, from the curated human pathway; names of forms and residue numbers follow that pathway's proteins.

Evidence (PubMed): 3667620, 7601352, 8612591, 9405375, 11784853

Part of: RNA Polymerase II Transcription Initiation And Promoter Clearance

Steps in order:

Step 1: NTP Binds Active Site of RNA Polymerase II
pol II open pre-initiation complex + 2 NTP(4-) → Pol II initiation complex
Location: nucleoplasm
Where:
  pol II open pre-initiation complex = complex of Ghost homologue of GTF2B, Open DNA -10 to +2 containing RNA Polymerase II promoter, RNA Polymerase II (unphosphorylated):TFIIF complex, TFIID, TFIIA, TFIIE, TFIIH
  RNA Polymerase II (unphosphorylated):TFIIF complex = complex of TFIIF, RNA Polymerase II holoenzyme complex (unphosphorylated)
  TFIIF = complex of GTF2F2, GTF2F1
  RNA Polymerase II holoenzyme complex (unphosphorylated) = complex of POLR2J, POLR2D, POLR2C, POLR2K, POLR2A, POLR2E, POLR2F, POLR2H, POLR2L, POLR2B, POLR2G, POLR2I
  TFIID = complex of TAF6, TAF2, TAF7,TAF7L, TAF4, Ghost homologue of TBP, TAF9B, TAF9, Ghost homologue of TAF13, TAF11, TAF12, TAF10, TAF15, TAF3, TAF5, TAF4B, TAF8, TAF1
  TAF7,TAF7L = any of TAF7, TAF7L
  TFIIA = complex of GTF2A1(1-274), GTF2A1(275-376), GTF2A2
  TFIIE = complex of GTF2E1, GTF2E2
  TFIIH = complex of CAK, GTF2H2 (GTF2H2C), GTF2H3, GTF2H4, GTF2H5, ERCC2, ERCC3, GTF2H1
  CAK = complex of MNAT1, CCNH, CDK7
  NTP(4-) = nucleoside 5'-triphoshate(4-)
  Pol II initiation complex = complex of Ghost homologue of GTF2B, template DNA opened from -10 to +2, with first nucleotide base-paired at 5'-end, RNA Polymearse II:NTP:TFIIF complex, TFIID, TFIIA, TFIIE
  RNA Polymearse II:NTP:TFIIF complex = complex of NTP(4-), RNA Polymerase II (unphosphorylated):TFIIF complex, TFIIH
Evidence (PubMed): 9405375
Follows, from another pathway: RNA Polymerase II Promoter Opening: First Transition (in RNA Polymerase II Transcription Initiation And Promoter Clearance)
Next: step 2

Step 2: Nucleophillic Attack by 3'-hydroxyl Oxygen of nascent transcript on the Alpha Phosphate of NTP
Pol II initiation complex → Pol II Initiation complex with phosphodiester-PPi intermediate
Location: nucleoplasm
Where:
  Pol II Initiation complex with phosphodiester-PPi intermediate = complex of Ghost homologue of GTF2B, Template DNA hybrid with phosphodiester-PPi intermediate, RNA Polymerase II (unphosphorylated):TFIIF complex, TFIID, TFIIA, TFIIE, TFIIH
Evidence (PubMed): 9405375
Next: step 3

Step 3: Newly Formed Phosphodiester Bond Stabilized and PPi Released
Pol II Initiation complex with phosphodiester-PPi intermediate → PPi + pol II transcription complex
Location: nucleoplasm
Where:
  pol II transcription complex = complex of template DNA with first transcript dinucleotide, opened to +8 position, Ghost homologue of GTF2B, RNA Polymerase II (unphosphorylated):TFIIF complex, TFIID, TFIIA, TFIIE, TFIIH
Evidence (PubMed): 9405375
Leads on, in another pathway, to: Unwinding DNA for the nascent transcript (in RNA Polymerase II Promoter Escape); Addition of the third nucleotide on the nascent transcript (in RNA Polymerase II Promoter Escape)

Members (44): CCNH, CDK7, ERCC2, ERCC3, GTF2A1, GTF2A2, GTF2E1, GTF2E2, GTF2F1, GTF2F2, GTF2H1, GTF2H2C, GTF2H3, GTF2H4, GTF2H5, MNAT1, POLR2A, POLR2B, POLR2C, POLR2D, POLR2E, POLR2F, POLR2G, POLR2H, POLR2I, POLR2J, POLR2K, POLR2L, TAF1, TAF10, TAF11, TAF12, TAF15, TAF2, TAF3, TAF4, TAF4B, TAF5, TAF6, TAF7, TAF7L, TAF8, TAF9, TAF9B